Organism: Capsicum annuum
Source: MapMan bin assignment (PLAZA 5.0)

Genes assigned to this bin (2):
- CAN.G134.41
- CAN.G481.43

MapMan bin: Cytoskeleton organisation > nuclear dynamics > nuclear movement > SUN-WIP cytoskeleton-nucleoskeleton-linker complex > inner nuclear envelope component Cter-SUN
Identifier: 20.4.2.1.1
Parent bin: Cytoskeleton organisation > nuclear dynamics > nuclear movement > SUN-WIP cytoskeleton-nucleoskeleton-linker complex
